Protoporphyrin-IX biosynthesis in Linnemannia elongata AG-77

Class: Porphyrin-containing compound metabolism. Proteins placed by automatic annotation (unreviewed entries).

Sub-pathway: 5-aminolevulinate from glycine
Step 1 of 1: 5-aminolevulinate synthase (EC 2.3.1.37). Genes: K457DRAFT_132359 (A0A197KES4)
  succinyl-CoA + glycine + H(+) = 5-aminolevulinate + CO2 + CoA [RHEA:12921]

Sub-pathway: coproporphyrinogen-III from 5-aminolevulinate
Step 1 of 4: porphobilinogen synthase (EC 4.2.1.24). Genes: K457DRAFT_134991 (A0A197K8Z9)
  2 5-aminolevulinate = porphobilinogen + 2 H2O + H(+) [RHEA:24064]
Step 2 of 4: hydroxymethylbilane synthase (EC 2.5.1.61). Genes: K457DRAFT_140931 (A0A197JMM1)
  4 porphobilinogen + H2O = hydroxymethylbilane + 4 NH4(+) [RHEA:13185]
Step 4 of 4: uroporphyrinogen decarboxylase (EC 4.1.1.37). Genes: K457DRAFT_72109 (A0A197K1K0), K457DRAFT_28689 (A0A197K9V3)
  uroporphyrinogen III + 4 H(+) = coproporphyrinogen III + 4 CO2 [RHEA:19865]
Step 4 of 4: uroporphyrinogen decarboxylase (EC 4.1.1.37). Genes: K457DRAFT_85408 (A0A197JAC9)
  uroporphyrinogen III + 4 H(+) = coproporphyrinogen III + 4 CO2 [RHEA:19865]
  uroporphyrinogen I + 4 H(+) = coproporphyrinogen I + 4 CO2 [RHEA:31239]

Sub-pathway: protoporphyrin-IX from protoporphyrinogen-IX
Step 1 of 1: protoporphyrinogen oxidase (EC 1.3.3.4). Genes: K457DRAFT_890402 (A0A197K5R5)
  protoporphyrinogen IX + 3 O2 = protoporphyrin IX + 3 H2O2 [RHEA:25576]

Not placed at a step:
Other members. Genes: K457DRAFT_136678 (A0A197JZR4), K457DRAFT_132743 (A0A197KGI5)
